A KEGG organism pathway
Organism: Acinetobacter defluvii (Prokaryotes > Bacteria > other Gammaproteobacteria > Acinetobacter)
The steps and any description are KEGG's general ones. This genome's genes are matched to them by orthology.

Reactions
* 2-Hydroxy-2,4-pentadienoate => 4-Hydroxy-2-oxopentanoate. 2-Hydroxy-2,4-pentadienoate + H2O <=> 4-Hydroxy-2-oxopentanoate (R02601, EC 4.2.1.80). Catalysed by 2-keto-4-pentenoate hydratase: DJ533_01790, mhpD (DJ533_16970).
* 4-Hydroxy-2-oxopentanoate => Pyruvate + Acetaldehyde. Acetaldehyde + Pyruvate <=> 4-Hydroxy-2-oxopentanoate (R00750, EC 4.1.3.39). Catalysed by 4-hydroxy 2-oxovalerate aldolase: dmpG (DJ533_01780); 4-hydroxy-2-oxovalerate/4-hydroxy-2-oxohexanoate aldolase: dmpG (DJ533_16960).
* Acetaldehyde => Acetyl-CoA. Acetaldehyde + CoA + NAD+ <=> Acetyl-CoA + NADH + H+ (R00228, EC 1.2.1.10). Catalysed by acetaldehyde dehydrogenase: DJ533_01785; acetaldehyde/propanal dehydrogenase: DJ533_16965.
* Salicylate => Catechol. Salicylate + Oxygen + NADH + H+ <=> Catechol + CO2 + NAD+ + H2O (R00818, EC 1.14.13.1). Catalysed by salicylate hydroxylase: salA (DJ533_02040).

Name of this pathway: Dioxin degradation - Acinetobacter defluvii
KEGG pathway adv00621
Class: Metabolism > Xenobiotics biodegradation and metabolism

Dioxins and dioxin-like compounds, including PCDDs, PCDFs and PCBs, are persistent organic pollutants (POPs) that are resistant to environmental degradation. However, POPs can be degraded by certain microorganisms with acquisition of a novel set of enzymes, such as biphenyl degradation by Paraburkholderia xenovorans LB400 involving four novel enzymes encoded in operon-like structures. DDT, another POP, and carbazol are also known to be degraded in similar pathways.
